CEBPG: predicted functional interactions
Reactome functional interaction network. Organism: Homo sapiens.

- CEBPG has a predicted functional interaction (classifier score) with ATF3 (0.95), ATF5 (0.98), BATF (0.92), BATF2 (0.89), BATF3 (0.89), CEBPA (0.91), CEBPB (0.91), CEBPD (0.91), CEBPE (0.91), DBP (0.96), DDIT3 (0.93), JUN (0.89), JUND (0.89).